6-hydroxymethyl-dihydropterin diphosphate biosynthesis I in Chrysoparadoxa australica
Subsystem of phaeogem Chrysoparadoxa australica, a genome-scale metabolic model of Chrysoparadoxa australica. It holds 3 reactions and 6 genes.

- GTP + H2O → H+ + formate + 7,8-dihydroneopterin 3'-triphosphate in the cytosol. GTP 7,8-8,9-dihydrolase, encoded by (C_australica_Contig_9_13_3) or (C_australica_Contig_14003_1_1).
- D-erythro-7,8-dihydroneopterin → glycolaldehyde + 6-(hydroxymethyl)-7,8-dihydropterin in the cytosol. 2-Amino-4-hydroxy-6-(D-erythro-1,2,3-trihydroxypropyl)-7,8-, encoded by (C_australica_Contig_8828_2_1 and C_australica_Contig_13021_1_1) or (C_australica_Contig_1026_4_4).
- ATP + 6-(hydroxymethyl)-7,8-dihydropterin → H+ + (7,8-dihydropterin-6-yl)methyl diphosphate + AMP in the cytosol. ATP:2-amino-4-hydroxy-6-hydroxymethyl-7,8-dihydropteridine, encoded by (C_australica_Contig_1026_4_4) or (C_australica_Contig_8828_2_1 and C_australica_Contig_13021_1_1) or (C_australica_Contig_8044_1_1).